Organism: Nesospiza acunhae. Proteins placed by automatic annotation (unreviewed entries).

Sub-pathway: creatine from L-arginine and glycine
Step 1 of 2: glycine amidinotransferase (EC 2.1.4.1). Genes: Gatm (NESACU_R12446, A0A7K7RXF7)
  L-arginine + glycine = guanidinoacetate + L-ornithine [RHEA:13201]

Pathway: creatine biosynthesis (amine and polyamine biosynthesis) in Nesospiza acunhae.
